D-ribose degradation in Galactobacter caseinivorans

Class: Carbohydrate metabolism. Proteins placed by automatic annotation (unreviewed entries).

Sub-pathway: D-ribose 5-phosphate from beta-D-ribopyranose
Step 2 of 2: ribokinase (EC 2.7.1.15). Genes: rbsK (DWQ67_06200, A0A496PK58)
  D-ribose + ATP = D-ribose 5-phosphate + ADP + H(+) [RHEA:13697]
